Target: EDM02737
Organism: Rattus norvegicus (translated from human by orthology)
Identifier: EDM02737

Regulation collected from pathway and interaction resources:
1. Phosphorylation at Ser79 by Nek6 [PhosphoSite, REACH, SIGNOR, Sparser; PMID 31409757]; Nek7 [REACH, SIGNOR, Sparser; PMID 31409757]
2. Phosphorylation at Ser81 by Nek6 [REACH, SIGNOR, Sparser; PMID 31409757]; Nek7 [REACH, SIGNOR, Sparser; PMID 31409757]